S-adenosylmethioninamine biosynthesis in Heliophilum fasciatum

Class: Amine and polyamine biosynthesis. Proteins placed by automatic annotation (unreviewed entries).

Sub-pathway: S-adenosylmethioninamine from S-adenosyl-L-methionine
Step 1 of 1: adenosylmethionine decarboxylase (EC 4.1.1.50). Genes: speD (EDD73_10725, A0A4R2S0U8)
  S-adenosyl-L-methionine + H(+) = S-adenosyl 3-(methylsulfanyl)propylamine + CO2 [RHEA:15981]
